Riboflavin biosynthesis in Actinacidiphila paucisporea

Class: Cofactor biosynthesis. Proteins placed by automatic annotation (unreviewed entries).

Sub-pathway: 2-hydroxy-3-oxobutyl phosphate from D-ribulose 5-phosphate
Step 1 of 1: 3,4-dihydroxy-2-butanone-4-phosphate synthase (EC 4.1.99.12); GTP cyclohydrolase II (EC 3.5.4.25). Genes: ribBA (SAMN05216499_13242, A0A1M7QCU8)
  D-ribulose 5-phosphate = (2S)-2-hydroxy-3-oxobutyl phosphate + formate + H(+) [RHEA:18457]
  GTP + 4 H2O = 2,5-diamino-6-hydroxy-4-(5-phosphoribosylamino)-pyrimidine + formate + 2 phosphate + 3 H(+) [RHEA:23704]

Sub-pathway: 5-amino-6-(D-ribitylamino)uracil from GTP
Step 1 of 4: GTP cyclohydrolase II (EC 3.5.4.25). Genes: ribA (SAMN05216499_107117, A0A1M7EX64)
  GTP + 4 H2O = 2,5-diamino-6-hydroxy-4-(5-phosphoribosylamino)-pyrimidine + formate + 2 phosphate + 3 H(+) [RHEA:23704]
Step 2 of 4: diaminohydroxyphosphoribosylaminopyrimidine deaminase (EC 3.5.4.26); 5-amino-6-(5-phosphoribosylamino)uracil reductase (EC 1.1.1.193). Genes: SAMN05216499_13245 (A0A1M7QD23)
  2,5-diamino-6-hydroxy-4-(5-phosphoribosylamino)-pyrimidine + H2O + H(+) = 5-amino-6-(5-phospho-D-ribosylamino)uracil + NH4(+) [RHEA:21868]
  5-amino-6-(5-phospho-D-ribitylamino)uracil + NADP(+) = 5-amino-6-(5-phospho-D-ribosylamino)uracil + NADPH + H(+) [RHEA:17845]

Sub-pathway: riboflavin from 2-hydroxy-3-oxobutyl phosphate and 5-amino-6-(D-ribitylamino)uracil
Step 1 of 2: 6,7-dimethyl-8-ribityllumazine synthase (EC 2.5.1.78). Genes: ribH (SAMN05216499_13241, A0A1M7QCJ8)
  (2S)-2-hydroxy-3-oxobutyl phosphate + 5-amino-6-(D-ribitylamino)uracil = 6,7-dimethyl-8-(1-D-ribityl)lumazine + phosphate + 2 H2O + H(+) [RHEA:26152]
